Organism: Solanum lycopersicum
Source: MapMan bin assignment (MapMan store resource 539)

CAK kinase module (4):
- LOC101246966 (cyclin-H1-1)
- LOC101248768 (cyclin-H1-1)
- LOC101253215 (cyclin-dependent kinase D-3)
- LOC101265536 (CDK-activating kinase assembly factor-related)

Core module (8):
- LOC101244148 (general transcription and DNA repair factor IIH subunit TFB2)
- LOC101251518 (general transcription and DNA repair factor IIH subunit TFB1-1)
- LOC101255497 (general transcription and DNA repair factor IIH helicase subunit XPD)
- LOC101258663 (general transcription and DNA repair factor IIH subunit TFB4)
- Solyc08g028693
- LOC101251406 (general transcription and DNA repair factor IIH helicase/translocase subunit XPB1)
- Solyc08g079610
- LOC101268093 (general transcription factor IIH subunit 2)

MapMan bin: DNA damage response > nucleotide excision repair (NER) > multi-functional TFIIh complex
Identifier: 14.6.3
Parent bin: DNA damage response > nucleotide excision repair (NER)
Child terms with annotated genes: DNA damage response > nucleotide excision repair (NER) > multi-functional TFIIh complex > CAK kinase module (4); DNA damage response > nucleotide excision repair (NER) > multi-functional TFIIh complex > core module (8)
